NAD(+) biosynthesis in Halalkalibaculum roseum

Class: Cofactor biosynthesis. Proteins placed by automatic annotation (unreviewed entries).

Sub-pathway: nicotinate D-ribonucleotide from nicotinate
Step 1 of 1: nicotinate phosphoribosyltransferase (EC 6.3.4.21). Genes: G3570_08325 (A0A6M1SXB7)
  5-phospho-alpha-D-ribose 1-diphosphate + nicotinate + ATP + H2O = nicotinate beta-D-ribonucleotide + ADP + phosphate + diphosphate [RHEA:36163]

Sub-pathway: deamido-NAD(+) from nicotinate D-ribonucleotide
Step 1 of 1: nicotinate-nucleotide adenylyltransferase (EC 2.7.7.18). Genes: nadD (G3570_07250, A0A6M1SUB0)
  nicotinate beta-D-ribonucleotide + ATP + H(+) = deamido-NAD(+) + diphosphate [RHEA:22860]

Sub-pathway: NAD(+) from deamido-NAD(+) (L-Gln route)
Step 1 of 1: NAD(+) synthase (glutamine-hydrolyzing) (EC 6.3.5.1). Genes: nadE (G3570_11310, A0A6M1SZ82)
  deamido-NAD(+) + L-glutamine + ATP + H2O = L-glutamate + AMP + diphosphate + NAD(+) + H(+) [RHEA:24384]
